Clusters of the STRING functional association network
Organism: Brenneria goodwinii

D-isomer specific 2-hydroxyacid dehydrogenase, NAD-binding domain conserved site 1, and Phosphoglycerate mutase activity: gpmA, CPR16622.1, CPR16862.1, gpmB, CPR17132.1, pdxB, serC
Mixed, incl. Triosephosphate isomerase, and Glycerol metabolic process: CPR18860.1, CPR18861.1, CPR18863.1, CPR18864.1, CPR18866.1
Mixed, incl. Ribokinase, and Deoxyribose-phosphate aldolase: CPR14758.1, CPR14759.1, CPR15774.1, CPR20929.1, CPR20931.1, rbsK-2, deoC
Ascorbate and aldarate metabolism, and Rhamnose metabolism: dlgD, CPR15194.1, SgbH, CPR15198.1, AraD, CPR15663.1, AraD-2, CPR16287.1, UlaD, CPR16290.1, CPR16292.1, CPR16294.1, CPR16296.1, rhaM, CPR16560.1, CPR16562.1, rhaD, rhaA, CPR16568.1, rhaS, CPR16709.1, CPR16711.1, CPR16714.1, CPR16716.1, CPR16717.1, CPR16719.1, CPR16721.1, CPR17524.1, CPR17526.1, CPR18374.1, CPR18376.1, cmtB, CPR18455.1, araD, araB, araA
Ascorbate and aldarate metabolism: dlgD, CPR15194.1, SgbH, CPR15198.1, AraD, CPR15663.1, AraD-2, CPR16287.1, UlaD, CPR16290.1, CPR16292.1, CPR16294.1, CPR16296.1, CPR16716.1, CPR16719.1, CPR16721.1, CPR18374.1, CPR18376.1, cmtB, CPR18455.1, araD, araB, araA
Ascorbate and aldarate metabolism: dlgD, CPR15194.1, SgbH, CPR15198.1, AraD, CPR15663.1, AraD-2, CPR16287.1, UlaD, araD, araB, araA
Lactone catabolic process: CPR15194.1, SgbH, CPR15198.1, CPR16287.1, UlaD
L-ribulose-phosphate 4-epimerase activity, and Arabinose catabolism: AraD, AraD-2, araD, araB, araA
PTS system sugar-specific permease component, and Phosphotransferase system, EIIB component, type 2: CPR16716.1, CPR16719.1, CPR16721.1, CPR18374.1, CPR18376.1, cmtB
Rhamnose catabolic process, and HTH-type transcriptional activator RhaR/RhaS, N-terminal domain: rhaM, rhaD, rhaA, CPR16568.1, rhaS
Mixed, incl. Pentose and glucuronate interconversions, and Aldonic acid metabolic process: CPR13620.1, pgl, uxuA, CPR13955.1, uxaC, CPR14119.1, uxuA-2, CPR14164.1, CPR14166.1, CPR14167.1, CPR14217.1, CPR14499.1, uxaB, uxaC-2, CPR15208.1, CPR15649.1, CPR15651.1, dgoD, CPR15657.1, ghrB, IdnK, CPR16196.1, gntK, CPR17157.1, edd, CPR17309.1, garR, CPR17396.1, CPR18094.1, IdnK-2, CPR18099.1, CPR18101.1, CPR18103.1, CPR18104.1, CPR18834.1, CPR18878.1, CPR19560.1, CPR19562.1, CPR20418.1, kduI, CPR20422.1, CPR20424.1, CPR20467.1, CPR20681.1, CPR21234.1
Pentose and glucuronate interconversions, and Aldonic acid catabolic process: uxuA, CPR13955.1, uxaC, CPR14119.1, uxuA-2, CPR14164.1, CPR14166.1, CPR14167.1, CPR14217.1, CPR14499.1, uxaB, uxaC-2, CPR15208.1, CPR15649.1, CPR15651.1, dgoD, edd, CPR17309.1, CPR19560.1, CPR19562.1, CPR20418.1, kduI, CPR20422.1, CPR20424.1, CPR20467.1, CPR20681.1
Mixed, incl. Uronic acid metabolic process, and Aldonic acid catabolic process: uxuA, CPR13955.1, uxaC, CPR14119.1, uxuA-2, CPR14164.1, CPR14166.1, CPR14167.1, CPR14217.1, CPR14499.1, uxaB, uxaC-2, CPR15208.1, CPR15649.1, CPR15651.1, dgoD, edd, CPR17309.1, CPR19560.1, CPR19562.1, CPR20681.1
Uronic acid metabolic process, and Mannitol dehydrogenase: uxuA, CPR13955.1, uxaC, CPR14119.1, uxuA-2, CPR14164.1, CPR14166.1, CPR14167.1, CPR14217.1, CPR14499.1, uxaB, uxaC-2, CPR17309.1
Glucuronate metabolic process, and Mandelate racemase/muconate lactonizing enzyme, conserved site: uxuA, CPR13955.1, CPR14164.1, CPR14167.1, CPR14217.1, uxaC-2
Galactonate metabolic process: CPR15649.1, CPR15651.1, dgoD, CPR19560.1, CPR19562.1
Ribosomal protein L31, and Structural constituent of ribosome: rpmE2, rpmJ, rpsU, rpmH, RpsT
Pectin catabolic process: CPR20418.1, kduI, CPR20422.1, CPR20424.1, CPR20467.1
Mixed, incl. Hydroxypyruvate reductase activity, and 6-phosphogluconate dehydrogenase, NADP-binding: CPR13620.1, pgl, CPR15657.1, ghrB, IdnK, CPR16196.1, gntK, CPR17157.1, garR, CPR17396.1, IdnK-2, CPR18104.1, CPR18834.1, CPR18878.1, CPR21234.1
Hydroxypyruvate reductase activity, and 3-hydroxyisobutyrate dehydrogenase-related: ghrB, garR, CPR17396.1, CPR18104.1, CPR21234.1
Carbohydrate kinase, thermoresistant glucokinase, and Glucose metabolism: CPR13620.1, pgl, IdnK, gntK, IdnK-2
Mixed, incl. ADP binding, and Pyruvate, water dikinase activity: CPR19436.1, CPR19438.1, CPR19440.1, CPR19441.1, CPR19443.1
Mixed, incl. Ubiquinone metabolic process, and Isoprenoid metabolic process: UbiF, ubiG, xseB, CPR13919.1, dxs, CPR13921.1, CPR13922.1, CPR13923.1, dxr, CPR14199.1, ubiX, CPR14201.1, CPR14202.1, CPR14241.1, CPR14242.1, CPR14472.1, ubiA, CPR14520.1, CPR14603.1, CPR14604.1, ubiE, ubiD, ispH, CPR17452.1, ispD, ispF, pcm, ispG, xseA, CPR18270.1, ubiX-2, idi, CPR19667.1, CPR19669.1, CPR19671.1, CPR19673.1, ispE
Ubiquinone metabolic process, and Prenyltransferase: UbiF, ubiG, CPR14199.1, ubiX, CPR14201.1, CPR14202.1, CPR14241.1, CPR14242.1, ubiA, CPR14520.1, CPR14603.1, CPR14604.1, ubiE, ubiD, CPR18270.1, ubiX-2, CPR19667.1, CPR19669.1, CPR19671.1, CPR19673.1
Ubiquinone metabolic process, and Prenyltransferase: UbiF, ubiG, ubiX, CPR14241.1, CPR14242.1, ubiA, CPR14520.1, CPR14603.1, CPR14604.1, ubiE, ubiD, CPR18270.1, ubiX-2
Prenyltransferase, and 3-octaprenyl-4-hydroxybenzoate carboxy-lyase activity: ubiX, CPR14604.1, ubiD, CPR18270.1, ubiX-2
Quinone cofactor methyltransferase activity, and Ubiquinone biosynthesis hydroxylase UbiH/COQ6: UbiF, ubiG, CPR14241.1, CPR14242.1, CPR14603.1, ubiE
Mixed, incl. UbiD decarboxylyase family, and Protein of unknown function DUF554: CPR14199.1, CPR14201.1, CPR14202.1, CPR19667.1, CPR19669.1, CPR19671.1, CPR19673.1
Isoprenoid metabolic process, and Exodeoxyribonuclease VII complex: xseB, CPR13919.1, dxs, CPR13921.1, CPR13922.1, CPR13923.1, dxr, CPR14472.1, ispH, CPR17452.1, ispD, ispF, pcm, ispG, xseA, idi, ispE
Isoprene biosynthesis, and Polyprenyl synthetase: xseB, CPR13919.1, dxs, dxr, CPR14472.1, ispH, ispD, ispF, ispG, xseA, idi, ispE
Isopentenyl diphosphate metabolic process: ispH, ispD, ispF, ispG, ispE
Polyprenyl synthetase, and Exodeoxyribonuclease VII complex: xseB, CPR13919.1, CPR14472.1, xseA, idi
Porphyrin and chlorophyll metabolism: hemH, hemF, hemE, CPR15371.1, CPR16022.1, hemD, hemC, cysG, cysG-2, hemL, CPR18658.1, CPR19608.1, CPR20220.1, CPR21501.1, cobT, CPR21676.1, cobS, CobU, cobQ, CbiO, CPR21685.1, cbiN, cbiM, CPR21692.1, CPR21694.1, CPR21696.1, cbiH, CPR21699.1, cbiF, CPR21703.1, CPR21705.1, cbiD, cbiC, cobD, cbiA, CPR21718.1, CPR21721.1
Cobalamin metabolic process: CPR20220.1, cobT, CPR21676.1, cobS, CobU, cobQ, CbiO, CPR21685.1, cbiN, cbiM, CPR21692.1, CPR21694.1, CPR21696.1, cbiH, CPR21699.1, cbiF, CPR21703.1, CPR21705.1, cbiD, cbiC, cobD, cbiA, CPR21718.1, CPR21721.1
Cobalamin metabolic process: CPR20220.1, cobS, CobU, cobQ, CPR21692.1, CPR21694.1, CPR21696.1, cbiH, CPR21699.1, cbiF, CPR21703.1, CPR21705.1, cbiD, cbiC, cobD, cbiA
Cobalamin metabolic process: CPR21692.1, CPR21694.1, CPR21696.1, cbiH, CPR21699.1, cbiF, CPR21703.1, CPR21705.1, cbiD, cbiC, cbiA
Cobalamin metabolic process: CPR21696.1, cbiH, CPR21699.1, cbiF, cbiD
Cobalamin biosynthesis: CPR20220.1, cobS, CobU, cobQ, cobD
Heme biosynthetic process: hemF, hemE, CPR15371.1, hemD, hemC, cysG, cysG-2, hemL, CPR18658.1, CPR19608.1, CPR21501.1
Porphyrin biosynthesis: hemD, hemC, cysG, cysG-2, hemL, CPR21501.1
